A KEGG organism pathway
Organism: Treponema socranskii subsp. buccale (Prokaryotes > Bacteria > Spirochaetota > Treponema)
Genes are placed on KEGG's reference pathway by orthology. The organism may not use every step.

[Reactions]
* L-Aspartate => 4-Phospho-L-aspartate. ATP + L-Aspartate <=> ADP + 4-Phospho-L-aspartate (R00480, EC 2.7.2.4). Catalysed by bifunctional aspartokinase / homoserine dehydrogenase 1: thrA (HRI97_04890).
* Pyruvate + L-Aspartate 4-semialdehyde => (2S,4S)-4-Hydroxy-2,3,4,5-tetrahydrodipicolinate. L-Aspartate 4-semialdehyde + Pyruvate <=> (2S,4S)-4-Hydroxy-2,3,4,5-tetrahydrodipicolinate + H2O (R10147, EC 4.3.3.7). Catalysed by 4-hydroxy-tetrahydrodipicolinate synthase: HRI97_08815.

[Other genes on the map]
* asd (HRI97_08810): aspartate-semialdehyde dehydrogenase [K00133; EC 1.2.1.11]

The pathway described above: Monobactam biosynthesis - Treponema socranskii subsp. buccale
KEGG pathway tsk00261
Class: Metabolism > Biosynthesis of other secondary metabolites
